Gluconeogenesis in Microbacterium halimionae

Class: Carbohydrate biosynthesis. Proteins placed by automatic annotation (unreviewed entries).

Member: phosphoenolpyruvate carboxykinase (GTP) (EC 4.1.1.32). Genes: pckG (FHX48_002590, A0A7W3PMC8)
  oxaloacetate + GTP = phosphoenolpyruvate + GDP + CO2 [RHEA:10388]
Member: fructose-bisphosphatase (EC 3.1.3.11). Genes: FHX48_000896 (A0A7W3JMZ5)
  beta-D-fructose 1,6-bisphosphate + H2O = beta-D-fructose 6-phosphate + phosphate [RHEA:11064]
Member: glucose-6-phosphate isomerase (EC 5.3.1.9). Genes: pgi (FHX48_002014, A0A7W3JQ12)
  alpha-D-glucose 6-phosphate = beta-D-fructose 6-phosphate [RHEA:11816]
Member: triose-phosphate isomerase (EC 5.3.1.1). Genes: FHX48_000220 (A0A7W3JLT5), tpiA (FHX48_001309, A0A7W3PLQ3)
  D-glyceraldehyde 3-phosphate = dihydroxyacetone phosphate [RHEA:18585]
